1,6-anhydro-N-acetylmuramate degradation in Martelella radicis

Class: Amino-sugar metabolism. Proteins placed by automatic annotation (unreviewed entries).

Member: anhydro-N-acetylmuramic acid kinase (EC 2.7.1.170). Genes: anmK (GGR30_001636, A0A7W6KKS7)
  1,6-anhydro-N-acetyl-beta-muramate + ATP + H2O = N-acetyl-D-muramate 6-phosphate + ADP + H(+) [RHEA:24952]
Member: N-acetylmuramic acid 6-phosphate etherase (EC 4.2.1.126). Genes: murQ (GGR30_001630, A0A7W6KIF3)
  N-acetyl-D-muramate 6-phosphate + H2O = N-acetyl-D-glucosamine 6-phosphate + (R)-lactate [RHEA:26410]
